A KEGG organism pathway
Organism: Curtobacterium poinsettiae (Prokaryotes > Bacteria > Actinomycetota > Curtobacterium)
The steps and any description are KEGG's general ones. This genome's genes are matched to them by orthology.
Only part of this genome's gene assignments is listed here.

## Genes
- N8D78_13165: D-alanine--D-alanine ligase [K01921; EC 6.3.2.4]

Name of this pathway: Vancomycin resistance - Curtobacterium poinsettiae
KEGG pathway cpon01502
Class: Human Diseases > Drug resistance: antimicrobial
